Organism: Manihot esculenta
Source: CassavaCyc enzyme list, placed on PMN pathways by enzyme name (computationally predicted pathway/genome database)

Reaction steps:
1. H2O + L-arginine => urea + L-ornithine (EC 3.5.3.1)
   enzyme: arginase, encoded by Manes.05G047100, Manes.01G267300
2. L-ornithine + 2-oxoglutarate => L-glutamate + L-glutamate 5-semialdehyde (EC 2.6.1.13)
   enzyme: ornithine aminotransferase, encoded by Manes.15G123600, Manes.17G072300
3. L-glutamate 5-semialdehyde <=> H+ + H2O + (S)-1-pyrroline-5-carboxylate (spontaneous)
4. (S)-1-pyrroline-5-carboxylate + NAD(P)H + 2 H+ => L-proline + NAD(P)+ (EC 1.5.1.2)
   enzyme: pyrroline-5-carboxylate reductase, encoded by Manes.09G008001

Genes (5): Manes.05G047100, Manes.01G267300, Manes.15G123600, Manes.17G072300, Manes.09G008001

Pathway name: L-arginine degradation VI (arginase 2 pathway)

Identifier: ARG-PRO-PWY
Pathway class: L-arginine Degradation
Linked pathways: L-proline -> L-proline degradation
Evidence in the reference record: computational

Summary (from the reference record of this pathway):
In AraCyc: The existence of this pathway in Arabidopsis is supported by literature evidence. Arabidopsis enzymes were found for each step of this pathway, suggesting its existence in this organism. However the pathway as it is presented remains to be confirmed. The computational assignment of enzymes and genes to the pathway remains to be validated. In the meantime, more information on curated enzymes from other species can be obtained by clicking on the pathway unification link to MetaCyc (see below).
